Organism: Clostridium cellulosi, genome GCA_000953215.1 (Clostridia); 7 of 9 orthologous groups of one pathway present.

- SecA, Preprotein translocase subunit SecA (COG0653): CCDG5_0251 (CDZ23394.1, 913 aa)
- SecE, Preprotein translocase subunit SecE (COG0690): CCDG5_1492 (CDZ24602.1, 84 aa)
- SecG, Protein translocase subunit SecG (COG1314): CCDG5_0701 (CDZ23830.1, 84 aa)
- SecY, Preprotein translocase subunit SecY (COG0201): CCDG5_0201 (CDZ23344.1, 427 aa)
- Srp, Signal recognition particle GTPase Srp/Ffh (COG0541): CCDG5_0638 (CDZ23768.1, 224 aa), CCDG5_1333 (CDZ24447.1, 441 aa)
- FtsY, Signal recognition particle GTPase FtsY (COG0552): CCDG5_0471 (CDZ23609.1, 303 aa)
- YidC, Membrane protein insertase Oxa1/YidC/SpoIIIJ (COG0706): CCDG5_2088 (CDZ25168.1, 384 aa)
Not found in this genome: SecB (COG1952), Oxa1 (COG1422)

Pathway or system: Sec pathway.
